# Protein modification > glycosylation > O-linked glycosylation

Organism: Aegilops tauschii
Source: MapMan bin assignment (PLAZA 5.0)

Protein modification > glycosylation > O-linked glycosylation > hydroxyproline O-linked glycosylation (12):
AET1Gv20079100 AET1Gv20588800 AET2Gv20388400 AET3Gv20423300 AET4Gv20059900 AET4Gv20352100 AET5Gv20118600 AET5Gv21047100 AET5Gv21048700 AET7Gv20365800 AET7Gv20712600 AET7Gv20771000

Protein modification > glycosylation > O-linked glycosylation > serine/threonine O-linked glycosylation (3):
AET2Gv20624100, AET6Gv20279400, AET7Gv20252100

Identifier: 18.1.2
Parent bin: Protein modification > glycosylation
Child terms with annotated genes: Protein modification > glycosylation > O-linked glycosylation > hydroxyproline O-linked glycosylation (12); Protein modification > glycosylation > O-linked glycosylation > serine/threonine O-linked glycosylation (3)
